Organism: Allium sativum
Source: MapMan bin assignment (PLAZA 5.0)

Genes assigned to this bin (7):
Asa3G01441, Asa3G01444, Asa3G01494, Asa3G04235, Asa3G04237, Asa3G04243, Asa5G02620

MapMan bin: Phytohormone action > auxin > conjugation and degradation > indole-3-acetic acid dioxygenase
Identifier: 11.2.3.4
Parent bin: Phytohormone action > auxin > conjugation and degradation
